(R)-noradrenaline biosynthesis in Onychorhynchus coronatus

Class: Catecholamine biosynthesis. Proteins placed by automatic annotation (unreviewed entries).

Sub-pathway: (R)-noradrenaline from dopamine
Step 1 of 1: dopamine beta-monooxygenase (EC 1.14.17.1). Genes: Dbh (ONYCOR_R03723, A0A7K6A1L2)
  dopamine + 2 L-ascorbate + O2 = (R)-noradrenaline + 2 monodehydro-L-ascorbate radical + H2O [RHEA:19117]
